Cell division > plastid division
Solanum lycopersicum, MapMan bin assignment (MapMan store resource 539)

Identifier: 13.5
Parent bin: Cell division
Child terms with annotated genes: Cell division > plastid division > contractile complex (10); Cell division > plastid division > spatial regulation (5); Cell division > plastid division > thylakoid organisation (9); Cell division > plastid division > plastid separation (4); Cell division > plastid division > plastidic peptidoglycan system (15)

Cell division > plastid division > contractile complex (10):
LOC101261370, LOC101251987, FtsZ1, LOC101260679, LOC101055525, LOC101247267, Solyc03g007500, Solyc03g007440, LOC101261060, Solyc12g014560

Cell division > plastid division > spatial regulation (5):
LOC101253186, LOC101258779, LOC101259620, LOC101264041, LOC101266303

Cell division > plastid division > thylakoid organisation (9):
- LOC101255731 (probable transmembrane GTPase FZO-like, chloroplastic)
- LOC101268794 (GTP-binding protein OBGC, chloroplastic)
- LOC101257824 (membrane-associated protein VIPP1, chloroplastic)
- LOC101255489 (protein YELLOW LEAF 1, choloroplastic)
- LOC101258354 (uncharacterized LOC101258354)
- LOC101257880 (protein YELLOW LEAF 1, choloroplastic-like)
- Solyc07g054820
- LOC101260586 (protein disulfide-isomerase SCO2)
- Solyc03g006280

Cell division > plastid division > plastid separation (4):
LOC101055540 LOC101249651 LOC101255803 LOC101268827

Cell division > plastid division > plastidic peptidoglycan system (15):
- LOC101252862 (uncharacterized LOC101252862)
- LOC104649147 (uncharacterized LOC104649147)
- LOC101259915 (uncharacterized LOC101259915)
- LOC101254692 (uncharacterized LOC101254692)
- Solyc02g063180
- Solyc10g085400
- LOC108281121 (phospho-N-acetylmuramoyl-pentapeptide-transferase-like protein)
- Solyc11g013090
- Solyc04g008880
- Solyc07g062547
- Solyc07g062543
- Solyc09g015130
- Solyc07g032788
- Solyc02g063190
- LOC101055537 (Hop-interacting protein THI138)
